N(7)-methylguanine-tRNA biosynthesis in Furculomyces boomerangus

Class: tRNA modification. Proteins placed by automatic annotation (unreviewed entries).

Member: tRNA (guanine(46)-N(7))-methyltransferase (EC 2.1.1.33). Genes: TRM8 (BB559_003110, A0A2T9YNT8)
  guanosine(46) in tRNA + S-adenosyl-L-methionine = N(7)-methylguanosine(46) in tRNA + S-adenosyl-L-homocysteine [RHEA:42708]
Other members. Genes: BB559_000216 (A0A2T9Z5T6)
